Organism: Homo sapiens
Evidence: text mining, prediction, high-throughput screens or automatic expansion of pathway diagrams; not curated as such by hand

Text-mined or predicted regulation:
- Transcription factors without a cited paper, each regulates transcription of [this gene product]: AR, CTCF, ETS1, FOS, FOXP1, HNF4A, MITF, RUNX1, STAT1, TFAP2C [PAZAR, DoRothEA confidence D]; BDP1, CEBPB, EP300, GTF2B, HSF1, POLR3A, TBP [ENCODE-proximal]; BRF2, SREBF2 [ReMap, DoRothEA confidence D]

Target: SHF
Identifier: Q7M4L6
Protein name: SH2 domain-containing adapter protein F